23S rRNA modification in Bulleidia zg-1006

Genome GCF_016812035.1 (Erysipelotrichia); 7 of 12 orthologous groups present.

- RlmH, 23S rRNA pseudoU1915 N3-methylase RlmH (COG1576; EC 2.1.1.177): JOS54_RS00825 (WP_203245197.1, 158 aa)
  pseudouridine(1915) in 23S rRNA + S-adenosyl-L-methionine = N(3)-methylpseudouridine(1915) in 23S rRNA + S-adenosyl-L-homocysteine + H(+)
- RlmK, 23S rRNA G2069 N7-methylase RlmK or C1962 C5-methylase RlmI (COG1092; EC 2.1.1.264): JOS54_RS06305 (WP_203244755.1, 288 aa)
  guanosine(2069) in 23S rRNA + S-adenosyl-L-methionine = N(2)-methylguanosine(2069) in 23S rRNA + S-adenosyl-L-homocysteine + H(+)
- RlmN, 23S rRNA A2503 and tRNA A37 adenine C2-methylase RlmN (COG0820; EC 2.1.1.192): JOS54_RS04290 (WP_203244406.1, 348 aa)
  (1) adenosine(2503) in 23S rRNA + 2 reduced [2Fe-2S]-[ferredoxin] + 2 S-adenosyl-L-methionine = 2-methyladenosine(2503) in 23S rRNA + 5'-deoxyadenosine + L-methionine + 2 oxidized [2Fe-2S]-[ferredoxin] + S-adenosyl-L-homocysteine. (2) adenosine(37) in tRNA + 2 reduced [2Fe-2S]-[ferredoxin] + 2 S-adenosyl-L-methionine = 2-methyladenosine(37) in tRNA + 5'-deoxyadenosine + L-methionine + 2 oxidized [2Fe-2S]-[ferredoxin] + S-adenosyl-L-homocysteine
- RlhA, 23S rRNA C2501 and tRNA U34 5'-hydroxylation protein RlhA/YrrN/YrrO (COG0826): JOS54_RS03350 (WP_203245656.1, 718 aa), JOS54_RS04915 (WP_238928329.1, 410 aa), JOS54_RS04920 (WP_203244513.1, 300 aa)
- RluA, 23S rRNA- or tRNA-specific pseudouridine synthase RluA (COG0564; EC 5.4.99.28;EC 5.4.99.29): JOS54_RS03675 (WP_203245718.1, 306 aa), JOS54_RS06310 (WP_203244756.1, 225 aa)
  uridine(32) in tRNA = pseudouridine(32) in tRNA; uridine(746) in 23S rRNA = pseudouridine(746) in 23S rRNA
- MrnC, 23S rRNA maturation mini-RNase III (COG1939; EC 3.1.26.-): JOS54_RS00280 (WP_203245084.1, 124 aa)
- YhaM, 23S rRNA maturation 3'-5' exoribonuclease YhaM (COG3481): JOS54_RS04495 (WP_203244442.1, 311 aa)
Not found in this genome: RlmE (COG0293), RlmF (COG3129), RlmJ (COG2961), RlmL (COG0116), RlmM (COG2933)
